Isomerases: intramolecular oxidoreductases (EC 5.3) in the metabolic network rhea_BACSU of Bacillus subtilis (strain 168)

- isopentenyl-diphosphate Delta-isomerase: dimethylallyl diphosphate <=> isopentenyl diphosphate [generic compartment 1]. Genes: fni. EC 5.3.3.2
- phosphoribosylanthranilate isomerase: 1-(2-carboxyphenylamino)-1-deoxy-D-ribulose 5-phosphate <=> N-(5-phospho-beta-D-ribosyl)anthranilate [generic compartment 1]. Genes: trpF. EC 5.3.1.24
- 1-(5-phosphoribosyl)-5-[(5-phosphoribosylamino)methylideneamino]imidazole-4-carboxamide isomerase: 1-(5-phospho-beta-D-ribosyl)-5-[(5-phospho-beta-D-ribosylamino)methylideneamino]imidazole-4-carboxamide <=> 5-[(5-phospho-1-deoxy-D-ribulos-1-ylimino)methylamino]-1-(5-phospho-beta-D-ribosyl)imidazole-4-carboxamide [generic compartment 1]. Genes: hisA. EC 5.3.1.16
- 6-phospho-3-hexuloisomerase: beta-D-fructose 6-phosphate <=> D-arabino-hex-3-ulose 6-phosphate [generic compartment 1]. Genes: hxlB. EC 5.3.1.27
- 2-keto-myo-inositol isomerase: scyllo-inosose <=> scyllo-inosine [generic compartment 1]. Genes: iolI. EC 5.3.99.11
- 3-[(4R)-4-hydroxycyclohexa-1,5-dien-1-yl]-2-oxopropanoate isomerase: 3-[(4R)-4-hydroxycyclohexa-1,5-dien-1-yl]-2-oxopropanoate <=> 3-[(1E,4R)-4-hydroxycyclohex-2-en-1-ylidene]pyruvate [generic compartment 1]. Genes: bacB. EC 5.3.3.19
- oxaloacetate tautomerase: enol-oxaloacetate <=> oxaloacetate [generic compartment 1]. Genes: mblK. EC 5.3.2.2
- L-rhamnose isomerase: L-rhamnulose <=> L-rhamnopyranose [generic compartment 1]. Genes: rhaA. EC 5.3.1.14
- glucuronate isomerase: D-glucuronate + H(+) <=> beta-D-fructuronic acid [generic compartment 1]. Genes: uxaC. EC 5.3.1.12
- S-methyl-5-thioribose-1-phosphate isomerase: 5-(methylsulfanyl)-alpha-D-ribose 1-phosphate <=> 5-(methylsulfanyl)-D-ribulose 1-phosphate [generic compartment 1]. Genes: mtnA. EC 5.3.1.23
- 5-deoxy-glucuronate isomerase: 5-dehydro-2-deoxy-D-gluconate <=> 5-deoxy-D-glucuronate [generic compartment 1]. Genes: iolB. EC 5.3.1.30
- thiazole tautomerase: 2-[(2R,5Z)-2-carboxy-4-methylthiazol-5(2H)-ylidene]ethyl phosphate <=> 2-(2-carboxy-4-methylthiazol-5-yl)ethyl phosphate [generic compartment 1]. Genes: tenI. EC 5.3.99.10
- D-lyxose ketol-isomerase: D-lyxose <=> D-xylulose [generic compartment 1]. Genes: lyxE. EC 5.3.1.15
- glucuronate isomerase: aldehydo-D-galacturonate <=> keto-D-tagaturonate [generic compartment 1]. Genes: uxaC. EC 5.3.1.12
- xylose isomerase: alpha-D-xylulofuranose <=> alpha-D-xylose [generic compartment 1]. Genes: xylA. EC 5.3.1.5
- 2-hydroxymuconate tautomerase: (2Z,4E)-2-hydroxyhexa-2,4-dienedioate <=> (3E)-2-oxohex-3-enedioate [generic compartment 1]. Genes: hmtB. EC 5.3.2.6
- glucose-6-phosphate isomerase: alpha-D-glucose 6-phosphate <=> beta-D-fructose 6-phosphate [generic compartment 1]. Genes: pgi. EC 5.3.1.9
- triose-phosphate isomerase: D-glyceraldehyde 3-phosphate <=> dihydroxyacetone phosphate [generic compartment 1]. Genes: tpiA. EC 5.3.1.1
- L-arabinose isomerase: beta-L-arabinopyranose <=> L-ribulose [generic compartment 1]. Genes: araA. EC 5.3.1.4
- 5-dehydro-4-deoxy-D-glucuronate isomerase: 5-dehydro-4-deoxy-D-glucuronate <=> 3-deoxy-D-glycero-2,5-hexodiulosonate [generic compartment 1]. Genes: kduI. EC 5.3.1.17
- 2,3-diketo-5-methylthiopentyl-1-phosphate enolase: 2-hydroxy-5-methylsulfanyl-3-oxopent-1-enyl phosphate <=> 5-methylsulfanyl-2,3-dioxopentyl phosphate [generic compartment 1]. Genes: mtnW. EC 5.3.2.5
- mannose-6-phosphate isomerase: beta-D-fructose 6-phosphate <=> alpha-D-mannose 6-phosphate [generic compartment 1]. Genes: manA or gmuF or pmiA. EC 5.3.1.8
